Isoleucine, leucine, valine biosynthesis in Oxalobacter formigenes HC-1

Genome GCF_002127965.1 (Betaproteobacteria); 11 of 11 orthologous groups present.

- IlvA, Threonine deaminase (COG1171; EC 4.3.1.19): BRW83_RS00670 (WP_036604117.1, 510 aa)
  L-threonine = 2-oxobutanoate + NH4(+)
- IlvB, Acetolactate synthase large subunit (COG0028; EC 2.2.1.6): BRW83_RS02690 (WP_005881775.1, 575 aa), BRW83_RS02915 (WP_005881708.1, 568 aa), BRW83_RS03150 (WP_005881615.1, 544 aa), BRW83_RS09110 (WP_005879897.1, 569 aa), BRW83_RS11480 (WP_005879191.1, 572 aa)
  2 pyruvate + H(+) = (2S)-2-acetolactate + CO2
- IlvH, Acetolactate synthase small subunit (COG0440; EC 2.2.1.6): BRW83_RS11485 (WP_005879188.1, 163 aa)
  2 pyruvate + H(+) = (2S)-2-acetolactate + CO2
- IlvC, Ketol-acid reductoisomerase (COG0059; EC 1.1.1.86): BRW83_RS11490 (WP_005879182.1, 338 aa)
  (1) (2R)-2,3-dihydroxy-3-methylbutanoate + NADP(+) = (2S)-2-acetolactate + NADPH + H(+). (2) (2R,3R)-2,3-dihydroxy-3-methylpentanoate + NADP(+) = (S)-2-ethyl-2-hydroxy-3-oxobutanoate + NADPH + H(+)
- IlvD, Dihydroxyacid dehydratase (COG0129; EC 4.2.1.9): BRW83_RS00170 (WP_005882665.1, 618 aa)
  (2R)-2,3-dihydroxy-3-methylbutanoate = 3-methyl-2-oxobutanoate + H2O
- LeuA, Isopropylmalate synthase (COG0119; EC 2.3.3.13): BRW83_RS11040 (WP_005879346.1, 505 aa)
  3-methyl-2-oxobutanoate + acetyl-CoA + H2O = (2S)-2-isopropylmalate + CoA + H(+)
- LeuC, 3-isopropylmalate dehydratase large subunit (COG0065; EC 4.2.1.33): BRW83_RS03795 (WP_005881407.1, 467 aa)
  (2R,3S)-3-isopropylmalate = (2S)-2-isopropylmalate
- LeuD, 3-isopropylmalate dehydratase small subunit (COG0066; EC 4.2.1.33): BRW83_RS03805 (WP_005881405.1, 215 aa)
  (2R,3S)-3-isopropylmalate = (2S)-2-isopropylmalate
- IlvE, Branched-chain amino acid aminotransferase (COG0115; EC 2.6.1.42): BRW83_RS00560 (WP_231284527.1, 259 aa), BRW83_RS04680 (WP_186447520.1, 304 aa)
  L-leucine + 2-oxoglutarate = 4-methyl-2-oxopentanoate + L-glutamate
- AspB, Alanine aminotransferase (COG0436; EC 2.6.1.2): BRW83_RS04645 (WP_036603034.1, 402 aa), BRW83_RS05220 (WP_231284495.1, 428 aa)
  L-alanine + 2-oxoglutarate = pyruvate + L-glutamate
- TyrB, Aromatic amino acid transferase (COG1448; EC 2.6.1.57): BRW83_RS05305 (WP_005880921.1, 404 aa)
  an aromatic L-alpha-amino acid + 2-oxoglutarate = an aromatic oxo-acid + L-glutamate
